Organism: Citricoccus muralis. Proteins placed by automatic annotation (unreviewed entries).

Sub-pathway: UDP-N-acetyl-alpha-D-glucosamine from N-acetyl-alpha-D-glucosamine 1-phosphate
Step 1 of 1: UDP-N-acetylglucosamine diphosphorylase (EC 2.7.7.23); glucosamine-1-phosphate N-acetyltransferase (EC 2.3.1.157). Genes: glmU (C8E99_0200, A0A3D9L9A1)
  N-acetyl-alpha-D-glucosamine 1-phosphate + UTP + H(+) = UDP-N-acetyl-alpha-D-glucosamine + diphosphate [RHEA:13509]
  alpha-D-glucosamine 1-phosphate + acetyl-CoA = N-acetyl-alpha-D-glucosamine 1-phosphate + CoA + H(+) [RHEA:13725]

Pathway: UDP-N-acetyl-alpha-D-glucosamine biosynthesis (nucleotide-sugar biosynthesis) in Citricoccus muralis.
